Streptomycin biosynthesis - Methylobacterium nodulans
KEGG pathway mno00521
Organism: Methylobacterium nodulans (Prokaryotes > Bacteria > Alphaproteobacteria > Methylobacterium)
Projected from a reference pathway through KEGG orthologs, so not all of it need apply to this organism.
Class: Metabolism > Biosynthesis of other secondary metabolites

Streptomycin is an aminocyclitol-aminoglycoside antibiotic produced by Streptomyces griseus. Streptomycin consists of aminocyclitol (streptidine), 6-deoxyhexose (streptose), and N-methyl-L-glucosamine moieties, which are formed by independent biosynthetic pathways. All of the moieties are derived from D-glucose. The streptidine moiety is synthesized via myo-inositol, which is then oxidized at C-1 and transaminated to give scyllo-inosamine. After phosphorylation, the compound is transamidinated by arginine. The same procedure is repeated at the C-3 position. The streptose moiety is made from D-glucose via a dTDP-glucose pathway. The exact biosynthetic route for the N-methyl-L-glucosamine moiety is unknown, though the biosynthetic gene cluster have been proposed.

## dTDP-L-Rha biosynthesis, Glc-1P => dTDP-L-Rha (module M00793, complete in this genome)
1. D-Glucose 1-phosphate => dTDP-glucose. dTTP + D-Glucose 1-phosphate <=> Diphosphate + dTDP-glucose (R02328, EC 2.7.7.24). Catalysed by glucose-1-phosphate thymidylyltransferase: Mnod_5509.
2. dTDP-glucose => dTDP-4-oxo-6-deoxy-D-glucose. dTDP-glucose <=> dTDP-4-oxo-6-deoxy-D-glucose + H2O (R06513, EC 4.2.1.46). Catalysed by dTDP-glucose 4,6-dehydratase: Mnod_4335, Mnod_5507.
3. dTDP-4-oxo-6-deoxy-D-glucose <=> dTDP-4-dehydro-beta-L-rhamnose (R06514, EC 5.1.3.13). Catalysed by dTDP-4-dehydrorhamnose 3,5-epimerase: Mnod_4334, Mnod_5506.
4. dTDP-4-dehydro-beta-L-rhamnose => dTDP-L-rhamnose. dTDP-L-rhamnose + NADP+ <=> dTDP-4-dehydro-beta-L-rhamnose + NADPH + H+ (R02777, EC 1.1.1.133). Catalysed by dTDP-4-dehydrorhamnose reductase: Mnod_4311, Mnod_5508.

## Further reactions
* D-Glucose 1-phosphate <=> D-Glucose 6-phosphate (R08639, EC 5.4.2.2). Catalysed by phosphoglucomutase: Mnod_2089; phosphomannomutase / phosphoglucomutase: Mnod_1184.
* D-Glucose 6-phosphate <=> 1D-myo-Inositol 3-phosphate (R07324, EC 5.5.1.4). Catalysed by myo-inositol-1-phosphate synthase: Mnod_4642.
* 1D-myo-Inositol 3-phosphate => myo-Inositol. 1D-myo-Inositol 3-phosphate + H2O <=> myo-Inositol + Orthophosphate (R01187, EC 3.1.3.25). Catalysed by myo-inositol-1(or 4)-monophosphatase: Mnod_0361, Mnod_2060, Mnod_4828, Mnod_7280.
* myo-Inositol => 2,4,6/3,5-Pentahydroxycyclohexanone. myo-Inositol + NAD+ <=> 2,4,6/3,5-Pentahydroxycyclohexanone + NADH + H+ (R01183, EC 1.1.1.18). Catalysed by myo-inositol 2-dehydrogenase / D-chiro-inositol 1-dehydrogenase: Mnod_7807.
* D-Glucose => D-Glucose 6-phosphate. ATP + D-Glucose <=> ADP + D-Glucose 6-phosphate (R00299, EC 2.7.1.2). Catalysed by glucokinase: Mnod_5260.

## Compounds on the reference map, across all species
D-Glucose; D-Glucose 6-phosphate; D-Glucose 1-phosphate; myo-Inositol; Streptomycin; dTDP-4-dehydro-beta-L-rhamnose; 2,4,6/3,5-Pentahydroxycyclohexanone; dTDP-glucose; Streptidine 6-phosphate; Streptomycin 6-phosphate; 1-Amino-1-deoxy-scyllo-inositol; Dihydrostreptomycin 6-phosphate; 1-Amino-1-deoxy-scyllo-inositol 4-phosphate; 1-Guanidino-1-deoxy-scyllo-inositol 4-phosphate; 1D-1-Guanidino-3-amino-1,3-dideoxy-scyllo-inositol; dTDP-L-rhamnose; dTDP-L-dihydrostreptose; 1D-myo-Inositol 3-phosphate; 1-Guanidino-1-deoxy-scyllo-inositol; 1D-1-Guanidino-1-deoxy-3-dehydro-scyllo-inositol; O-(1->4)-alpha-L-Dihydrostreptosyl-streptidine 6-phosphate; NDP-N-methyl-L-glucosamine; N1-Amidinostreptamine 6-phosphate; dTDP-4-oxo-6-deoxy-D-glucose

## Modules complete in this genome
* dTDP-L-Rha biosynthesis, Glc-1P => dTDP-L-Rha (M00793)

## Drugs
* Streptomycin (INN)

## Related pathways
* Polyketide sugar unit biosynthesis
